MapMan bin: RNA processing > pre-mRNA splicing > spliceosome assembly and disassembly > RNA helicase activities > RNA helicase (Prp28)
Species: Brassica napus
Database: MapMan bin assignment (PLAZA 5.0)
Identifier: 16.2.7.1.3
Parent bin: RNA processing > pre-mRNA splicing > spliceosome assembly and disassembly > RNA helicase activities

Genes assigned to this bin (4):
- A03p18880
- A04p25940
- C03p22020
- C04p63230
